Organism: Bacillus gobiensis. Proteins placed by automatic annotation (unreviewed entries).

Member: 6-carboxytetrahydropterin synthase (EC 4.1.2.50). Genes: AM592_04105 (A0A0M4G777)
  7,8-dihydroneopterin 3'-triphosphate + H2O = 6-carboxy-5,6,7,8-tetrahydropterin + triphosphate + acetaldehyde + 2 H(+) [RHEA:27966]
Member: 7-carboxy-7-deazaguanine synthase (EC 4.3.99.3). Genes: queE (AM592_04110, A0A0M4FPK2)
  6-carboxy-5,6,7,8-tetrahydropterin + H(+) = 7-carboxy-7-carbaguanine + NH4(+) [RHEA:27974]
Member: 7-cyano-7-deazaguanine synthase (EC 6.3.4.20). Genes: queC (AM592_04100, A0A0M5JB60)
  7-carboxy-7-carbaguanine + NH4(+) + 2 ATP = 7-cyano-7-carbaguanine + 2 AMP + 2 diphosphate + 2 H(+) [RHEA:27982]

Pathway: 7-cyano-7-deazaguanine biosynthesis (purine metabolism) in Bacillus gobiensis.
